Organism: Mus musculus (translated from human by orthology)
Evidence: text mining, prediction, high-throughput screens or automatic expansion of pathway diagrams; not curated as such by hand

Text-mined or predicted regulation:
1. Ctcf (Transcriptional repressor CTCF) regulates transcription of [this gene product] [PAZAR, DoRothEA confidence D; PMID 20219941]
2. Hnf4a (Hepatocyte nuclear factor 4-alpha) regulates transcription of [this gene product] [PAZAR, DoRothEA confidence D; PMID 21646355]
3. Transcription factors without a cited paper, each regulates transcription of [this gene product]: Foxp1, Spi1, Tfap2c [PAZAR, DoRothEA confidence D]

Target: Slc35e2a
Identifier: Q8C811
Protein name: Solute carrier family 35 member E2A